Organism: Algoriphagus halophilus. Proteins placed by automatic annotation (unreviewed entries).

Sub-pathway: pyridoxine 5'-phosphate from D-erythrose 4-phosphate
Step 5 of 5: pyridoxine 5'-phosphate synthase (EC 2.6.99.2). Genes: pdxJ (SAMN05444394_2572, A0A1N6FMQ4)
  3-amino-2-oxopropyl phosphate + 1-deoxy-D-xylulose 5-phosphate = pyridoxine 5'-phosphate + phosphate + 2 H2O + H(+) [RHEA:15265]

Pathway: pyridoxine 5'-phosphate biosynthesis (cofactor biosynthesis) in Algoriphagus halophilus.
